Organism: Mus musculus (translated from human by orthology)
Evidence: text mining, prediction, high-throughput screens or automatic expansion of pathway diagrams; not curated as such by hand

Text-mined or predicted regulation:
[this gene product] ([this gene product]) induces transcription of [this gene product] [ExTRI; PMID 23181698]
Tcf3 induces transcription of [this gene product] [ExTRI; PMID 23181698]
Transcription factors without a cited paper, each regulates transcription of [this gene product]: Ctcf, Egr1, Hnf4a [PAZAR, DoRothEA confidence D]; Mbd2, Pcgf2 [ReMap, DoRothEA confidence D]; Suz12 [ENCODE-proximal]

Target: Alx3
Identifier: O70137
Protein name: Homeobox protein aristaless-like 3